Target: P2ry12
Organism: Mus musculus (translated from human by orthology)
Evidence: text mining, prediction, high-throughput screens or automatic expansion of pathway diagrams; not curated as such by hand
Identifier: Q9CPV9
Protein name: P2Y purinoceptor 12

Text-mined or predicted regulation:
Transcription factors without a cited paper, each regulates transcription of P2ry12: Ctcf, Foxa1, Gata3, Stat1 [PAZAR, DoRothEA confidence D]